# Fatty acid biosynthesis - Agrobacterium arsenijevicii
KEGG pathway aars00061
Organism: Agrobacterium arsenijevicii (Prokaryotes > Bacteria > Alphaproteobacteria > Agrobacterium)
Genes are placed on KEGG's reference pathway by orthology. The organism may not use every step.
Only part of this genome's gene assignments is listed here.
Class: Metabolism > Lipid metabolism

[Reactions]
- Acetyl-[acyl-carrier protein] + Malonyl-[acyl-carrier protein] => Acetoacetyl-[acp]. Acetyl-[acyl-carrier protein] + Malonyl-[acyl-carrier protein] <=> Acetoacetyl-[acp] + CO2 + Acyl-carrier protein (R04355, EC 2.3.1.41). Catalysed by 3-oxoacyl-[acyl-carrier-protein] synthase I: fabB (AB1J11_013305).
- (3R)-3-Hydroxybutanoyl-[acyl-carrier protein] <=> But-2-enoyl-[acyl-carrier protein]. (3R)-3-Hydroxybutanoyl-[acyl-carrier protein] <=> But-2-enoyl-[acyl-carrier protein] + H2O (R04428, EC 4.2.1.59). Catalysed by 3-hydroxyacyl-[acyl-carrier protein] dehydratase / trans-2-decenoyl-[acyl-carrier protein] isomerase: fabA (AB1J11_013310).
- But-2-enoyl-[acyl-carrier protein] <=> Butyryl-[acp]. Butyryl-[acp] + NAD+ <=> But-2-enoyl-[acyl-carrier protein] + NADH + H+ (R04429, EC 1.3.1.9). Catalysed by enoyl-[acyl-carrier protein] reductase I: fabI (AB1J11_001965), fabI (AB1J11_013300).
- But-2-enoyl-[acyl-carrier protein] <=> Butyryl-[acp]. Butyryl-[acp] + NADP+ <=> But-2-enoyl-[acyl-carrier protein] + NADPH + H+ (R04430, EC 1.3.1.10). Catalysed by enoyl-[acyl-carrier protein] reductase I: fabI.
- Butyryl-[acp] + Malonyl-[acyl-carrier protein] => 3-Oxohexanoyl-[acp]. Butyryl-[acp] + Malonyl-[acyl-carrier protein] <=> 3-Oxohexanoyl-[acp] + CO2 + Acyl-carrier protein (R04952, EC 2.3.1.41). Catalysed by 3-oxoacyl-[acyl-carrier-protein] synthase I: fabB.
- (3R)-3-Hydroxyhexanoyl-[acyl-carrier protein] <=> trans-Hex-2-enoyl-[acp]. (3R)-3-Hydroxyhexanoyl-[acyl-carrier protein] <=> trans-Hex-2-enoyl-[acp] + H2O (R04954, EC 4.2.1.59). Catalysed by 3-hydroxyacyl-[acyl-carrier protein] dehydratase / trans-2-decenoyl-[acyl-carrier protein] isomerase: fabA.
- trans-Hex-2-enoyl-[acp] <=> Hexanoyl-[acp]. Hexanoyl-[acp] + NAD+ <=> trans-Hex-2-enoyl-[acp] + NADH + H+ (R04955, EC 1.3.1.9). Catalysed by enoyl-[acyl-carrier protein] reductase I: fabI.
- trans-Hex-2-enoyl-[acp] <=> Hexanoyl-[acp]. Hexanoyl-[acp] + NADP+ <=> trans-Hex-2-enoyl-[acp] + NADPH + H+ (R04956, EC 1.3.1.10). Catalysed by enoyl-[acyl-carrier protein] reductase I: fabI.
- Hexanoyl-[acp] + Malonyl-[acyl-carrier protein] => 3-Oxooctanoyl-[acp]. Hexanoyl-[acp] + Malonyl-[acyl-carrier protein] <=> 3-Oxooctanoyl-[acp] + CO2 + Acyl-carrier protein (R04957, EC 2.3.1.41). Catalysed by 3-oxoacyl-[acyl-carrier-protein] synthase I: fabB.
- (3R)-3-Hydroxyoctanoyl-[acyl-carrier protein] <=> trans-Oct-2-enoyl-[acp]. (3R)-3-Hydroxyoctanoyl-[acyl-carrier protein] <=> trans-Oct-2-enoyl-[acp] + H2O (R04537, EC 4.2.1.59). Catalysed by 3-hydroxyacyl-[acyl-carrier protein] dehydratase / trans-2-decenoyl-[acyl-carrier protein] isomerase: fabA.
- trans-Oct-2-enoyl-[acp] <=> Octanoyl-[acp]. Octanoyl-[acp] + NAD+ <=> trans-Oct-2-enoyl-[acp] + NADH + H+ (R04958, EC 1.3.1.9). Catalysed by enoyl-[acyl-carrier protein] reductase I: fabI.
- trans-Oct-2-enoyl-[acp] <=> Octanoyl-[acp]. Octanoyl-[acp] + NADP+ <=> trans-Oct-2-enoyl-[acp] + NADPH + H+ (R04959, EC 1.3.1.10). Catalysed by enoyl-[acyl-carrier protein] reductase I: fabI.
- Octanoyl-[acp] + Malonyl-[acyl-carrier protein] => 3-Oxodecanoyl-[acp]. Octanoyl-[acp] + Malonyl-[acyl-carrier protein] <=> 3-Oxodecanoyl-[acp] + CO2 + Acyl-carrier protein (R04960, EC 2.3.1.41). Catalysed by 3-oxoacyl-[acyl-carrier-protein] synthase I: fabB.
- (3R)-3-Hydroxydecanoyl-[acyl-carrier protein] <=> trans-Dec-2-enoyl-[acp]. (3R)-3-Hydroxydecanoyl-[acyl-carrier protein] <=> trans-Dec-2-enoyl-[acp] + H2O (R04535, EC 4.2.1.59). Catalysed by 3-hydroxyacyl-[acyl-carrier protein] dehydratase / trans-2-decenoyl-[acyl-carrier protein] isomerase: fabA.
- trans-Dec-2-enoyl-[acp] <=> Decanoyl-[acp]. Decanoyl-[acp] + NAD+ <=> trans-Dec-2-enoyl-[acp] + NADH + H+ (R04961, EC 1.3.1.9). Catalysed by enoyl-[acyl-carrier protein] reductase I: fabI.
- trans-Dec-2-enoyl-[acp] <=> Decanoyl-[acp]. Decanoyl-[acp] + NADP+ <=> trans-Dec-2-enoyl-[acp] + NADPH + H+ (R04962, EC 1.3.1.10). Catalysed by enoyl-[acyl-carrier protein] reductase I: fabI.
- Decanoyl-[acp] + Malonyl-[acyl-carrier protein] => 3-Oxododecanoyl-[acp]. Decanoyl-[acp] + Malonyl-[acyl-carrier protein] <=> 3-Oxododecanoyl-[acp] + CO2 + Acyl-carrier protein (R04963, EC 2.3.1.41). Catalysed by 3-oxoacyl-[acyl-carrier-protein] synthase I: fabB.
- (3R)-3-Hydroxydodecanoyl-[acyl-carrier protein] <=> trans-Dodec-2-enoyl-[acp]. (3R)-3-Hydroxydodecanoyl-[acyl-carrier protein] <=> trans-Dodec-2-enoyl-[acp] + H2O (R04965, EC 4.2.1.59). Catalysed by 3-hydroxyacyl-[acyl-carrier protein] dehydratase / trans-2-decenoyl-[acyl-carrier protein] isomerase: fabA.
- trans-Dodec-2-enoyl-[acp] <=> Dodecanoyl-[acyl-carrier protein]. Dodecanoyl-[acyl-carrier protein] + NAD+ <=> trans-Dodec-2-enoyl-[acp] + NADH + H+ (R04724, EC 1.3.1.9). Catalysed by enoyl-[acyl-carrier protein] reductase I: fabI.
- trans-Dodec-2-enoyl-[acp] <=> Dodecanoyl-[acyl-carrier protein]. Dodecanoyl-[acyl-carrier protein] + NADP+ <=> trans-Dodec-2-enoyl-[acp] + NADPH + H+ (R04725, EC 1.3.1.10). Catalysed by enoyl-[acyl-carrier protein] reductase I: fabI.
- Dodecanoyl-[acyl-carrier protein] + Malonyl-[acyl-carrier protein] => 3-Oxotetradecanoyl-[acp]. Dodecanoyl-[acyl-carrier protein] + Malonyl-[acyl-carrier protein] <=> 3-Oxotetradecanoyl-[acp] + CO2 + Acyl-carrier protein (R04726, EC 2.3.1.41). Catalysed by 3-oxoacyl-[acyl-carrier-protein] synthase I: fabB.
- (3R)-3-Hydroxytetradecanoyl-[acyl-carrier protein] <=> trans-Tetradec-2-enoyl-[acp]. (3R)-3-Hydroxytetradecanoyl-[acyl-carrier protein] <=> trans-Tetradec-2-enoyl-[acp] + H2O (R04568, EC 4.2.1.59). Catalysed by 3-hydroxyacyl-[acyl-carrier protein] dehydratase / trans-2-decenoyl-[acyl-carrier protein] isomerase: fabA.
- trans-Tetradec-2-enoyl-[acp] <=> Tetradecanoyl-[acp]. Tetradecanoyl-[acp] + NAD+ <=> trans-Tetradec-2-enoyl-[acp] + NADH + H+ (R04966, EC 1.3.1.9). Catalysed by enoyl-[acyl-carrier protein] reductase I: fabI.
- trans-Tetradec-2-enoyl-[acp] <=> Tetradecanoyl-[acp]. Tetradecanoyl-[acp] + NADP+ <=> trans-Tetradec-2-enoyl-[acp] + NADPH + H+ (R04967, EC 1.3.1.10). Catalysed by enoyl-[acyl-carrier protein] reductase I: fabI.
- Tetradecanoyl-[acp] + Malonyl-[acyl-carrier protein] => 3-Oxohexadecanoyl-[acp]. Tetradecanoyl-[acp] + Malonyl-[acyl-carrier protein] <=> 3-Oxohexadecanoyl-[acp] + CO2 + Acyl-carrier protein (R04968, EC 2.3.1.41). Catalysed by 3-oxoacyl-[acyl-carrier-protein] synthase I: fabB.
- (3R)-3-Hydroxypalmitoyl-[acyl-carrier protein] <=> trans-Hexadec-2-enoyl-[acp]. (3R)-3-Hydroxypalmitoyl-[acyl-carrier protein] <=> trans-Hexadec-2-enoyl-[acp] + H2O (R04544, EC 4.2.1.59). Catalysed by 3-hydroxyacyl-[acyl-carrier protein] dehydratase / trans-2-decenoyl-[acyl-carrier protein] isomerase: fabA.
- trans-Hexadec-2-enoyl-[acp] <=> Hexadecanoyl-[acp]. Hexadecanoyl-[acp] + NAD+ <=> trans-Hexadec-2-enoyl-[acp] + NADH + H+ (R04969, EC 1.3.1.9). Catalysed by enoyl-[acyl-carrier protein] reductase I: fabI.
- trans-Hexadec-2-enoyl-[acp] <=> Hexadecanoyl-[acp]. Hexadecanoyl-[acp] + NADP+ <=> trans-Hexadec-2-enoyl-[acp] + NADPH + H+ (R04970, EC 1.3.1.10). Catalysed by enoyl-[acyl-carrier protein] reductase I: fabI.
- Acetyl-CoA <=> Malonyl-CoA. ATP + Acetyl-CoA + HCO3- <=> ADP + Orthophosphate + Malonyl-CoA (R00742, EC 6.4.1.2). Catalysed by acetyl-CoA carboxylase, biotin carboxylase subunit: accC (AB1J11_004745), accC (AB1J11_023800); acetyl-CoA carboxylase carboxyl transferase subunit beta: accD (AB1J11_012680).
- Acyl-[acyl-carrier protein] + Malonyl-[acyl-carrier protein] => 3-Oxoacyl-[acyl-carrier protein]. Acyl-[acyl-carrier protein] + Malonyl-[acyl-carrier protein] <=> 3-Oxoacyl-[acyl-carrier protein] + CO2 + Acyl-carrier protein (R02768, EC 2.3.1.41). Catalysed by 3-oxoacyl-[acyl-carrier-protein] synthase I: fabB.
- (3R)-3-Hydroxyacyl-[acyl-carrier protein] <=> trans-2,3-Dehydroacyl-[acyl-carrier protein]. (3R)-3-Hydroxyacyl-[acyl-carrier protein] <=> trans-2,3-Dehydroacyl-[acyl-carrier protein] + H2O (R10208, EC 4.2.1.59). Catalysed by 3-hydroxyacyl-[acyl-carrier protein] dehydratase / trans-2-decenoyl-[acyl-carrier protein] isomerase: fabA.
- trans-2,3-Dehydroacyl-[acyl-carrier protein] <=> Acyl-[acyl-carrier protein]. Acyl-[acyl-carrier protein] + NAD+ <=> trans-2,3-Dehydroacyl-[acyl-carrier protein] + NADH + H+ (R01403, EC 1.3.1.9). Catalysed by enoyl-[acyl-carrier protein] reductase I: fabI.
- trans-2,3-Dehydroacyl-[acyl-carrier protein] <=> Acyl-[acyl-carrier protein]. Acyl-[acyl-carrier protein] + NADP+ <=> trans-2,3-Dehydroacyl-[acyl-carrier protein] + NADPH + H+ (R01404, EC 1.3.1.10). Catalysed by enoyl-[acyl-carrier protein] reductase I: fabI.
- Hexadecanoyl-[acp] + Malonyl-[acyl-carrier protein] => 3-Oxostearoyl-[acp]. Hexadecanoyl-[acp] + Malonyl-[acyl-carrier protein] <=> 3-Oxostearoyl-[acp] + Acyl-carrier protein + CO2 (R07762, EC 2.3.1.41). Catalysed by 3-oxoacyl-[acyl-carrier-protein] synthase I: fabB.
- (2E)-Octadecenoyl-[acp] <=> Octadecanoyl-[acyl-carrier protein]. (2E)-Octadecenoyl-[acp] + NADH + H+ <=> Octadecanoyl-[acyl-carrier protein] + NAD+ (R07765, EC 1.3.1.9). Catalysed by enoyl-[acyl-carrier protein] reductase I: fabI.
- trans-Dec-2-enoyl-[acp] <=> cis-Dec-3-enoyl-[acp] (R07639, EC 5.3.3.14). Catalysed by 3-hydroxyacyl-[acyl-carrier protein] dehydratase / trans-2-decenoyl-[acyl-carrier protein] isomerase: fabA.
